EMBL GEMs Frankia discariae BCU110501: Riboflavin metabolism
Organism: Frankia discariae BCU110501
3 reactions and 3 genes.
The model file names no subsystems; reactions are grouped by the subsystem or pathway that their identifiers have in BiGG, VMH, KEGG or MetaCyc, so a group may be only a fragment of its pathway.

1. ACP1 FMN, EC 3.1.3.2
   FMN + H2O => Phosphate + Riboflavin  (cytosol)
   Genes: WP_018501224.1

2. GTP cyclohydrolase II
   GTP + 3 H2O => Formate + 2 H+ + Diphosphate + 2 5 Diamino 6 hydroxy 4 5 phosphoribosylamino pyrimidine  (cytosol)
   Genes: WP_018503044.1

3. Diaminohydroxyphosphoribosylaminopyrimidine deaminase
   H+ + H2O + 2 5 Diamino 6 hydroxy 4 5 phosphoribosylamino pyrimidine => 5-Amino-6-(5'-phosphoribosylamino)uracil + Ammonium  (cytosol)
   Genes: WP_018503042.1

Genes: WP_018501224.1, WP_018503042.1, WP_018503044.1